# Redox homeostasis > ascorbate-based redox regulation > ascorbate peroxidase (APX)

Organism: Setaria viridis
Source: MapMan bin assignment (PLAZA 5.0)

Genes assigned to this bin (9):
- LOC117859935 (probable L-ascorbate peroxidase 8, chloroplastic)
- LOC117865913 (probable L-ascorbate peroxidase 6, chloroplastic/mitochondrial)
- LOC117837486 (L-ascorbate peroxidase 1, cytosolic)
- LOC117842945 (L-ascorbate peroxidase 2, cytosolic)
- LOC117862975 (thylakoid lumenal 29 kDa protein, chloroplastic)
- Sevir.6G217400
- LOC117865975 (probable L-ascorbate peroxidase 6, chloroplastic/mitochondrial)
- LOC117863384 (probable L-ascorbate peroxidase 3, peroxisomal)
- LOC117860239 (probable L-ascorbate peroxidase 4, peroxisomal)

Identifier: 10.5.1
Parent bin: Redox homeostasis > ascorbate-based redox regulation
